Oxidative phosphorylation - Serratia entomophila
KEGG pathway senp00190
Organism: Serratia entomophila (Prokaryotes > Bacteria > Enterobacteria > Serratia)
Derived from the reference map by orthology, which does not show that the pathway is active here.
Only part of this genome's gene assignments is listed here.
Class: Metabolism > Energy metabolism

[Reactions]
Succinate + Quinone => Fumarate + Hydroquinone. Quinone + Succinate <=> Hydroquinone + Fumarate (R02164, EC 1.3.5.1). Catalysed by succinate dehydrogenase flavoprotein subunit: sdhA (KHA73_06530); succinate dehydrogenase iron-sulfur subunit: KHA73_06535; succinate dehydrogenase cytochrome b subunit: sdhC (KHA73_06520); succinate dehydrogenase membrane anchor subunit: sdhD (KHA73_06525); succinate dehydrogenase flavoprotein subunit: frdA (KHA73_01510); succinate dehydrogenase iron-sulfur subunit: KHA73_01505; succinate dehydrogenase subunit C: frdC (KHA73_01500); succinate dehydrogenase subunit D: frdD (KHA73_01495).
Ubiquinone + NADH + H+ => Ubiquinol + NAD+. Ubiquinone + NADH + H+ + 4 H+ <=> Ubiquinol + NAD+ + 4 H+ (R11945, EC 7.1.1.2). Catalysed by NADH-quinone oxidoreductase subunit E: nuoE (KHA73_16635); NADH-quinone oxidoreductase subunit F: nuoF (KHA73_16630); NADH-quinone oxidoreductase subunit G: nuoG (KHA73_16625); NADH-quinone oxidoreductase subunit H: nuoH (KHA73_16620); NADH-quinone oxidoreductase subunit I: nuoI (KHA73_16615); NADH-quinone oxidoreductase subunit J: nuoJ (KHA73_16610); NADH-quinone oxidoreductase subunit K: nuoK (KHA73_16605); NADH-quinone oxidoreductase subunit L: nuoL (KHA73_16600); NADH-quinone oxidoreductase subunit M: nuoM (KHA73_16595); NADH-quinone oxidoreductase subunit N: nuoN (KHA73_16590); NADH-quinone oxidoreductase subunit C/D: nuoC (KHA73_16640).

[Other genes on the map]
cydX (KHA73_06575): cytochrome bd-I ubiquinol oxidase subunit X [K00424; EC 7.1.1.7]
KHA73_14945: cytochrome ubiquinol oxidase subunit I [K00425; EC 7.1.1.7]
cydB (KHA73_06570): cytochrome bd ubiquinol oxidase subunit II [K00426; EC 7.1.1.7]
cydB (KHA73_14150): cytochrome bd ubiquinol oxidase subunit II [K00426; EC 7.1.1.7]
cydB (KHA73_14940): cytochrome bd ubiquinol oxidase subunit II [K00426; EC 7.1.1.7]
ppk1 (KHA73_17835): polyphosphate kinase [K00937; EC 2.7.4.1]
ppa (KHA73_01740): inorganic pyrophosphatase [K01507; EC 3.6.1.1]
atpB (KHA73_23185): F-type H+-transporting ATPase subunit a [K02108]
atpF (KHA73_23175): F-type H+-transporting ATPase subunit b [K02109]
atpE (KHA73_23180): F-type H+-transporting ATPase subunit c [K02110]
atpA (KHA73_23165): F-type H+/Na+-transporting ATPase subunit alpha [K02111; EC 7.1.2.2, 7.2.2.1]
atpD (KHA73_23155): F-type H+/Na+-transporting ATPase subunit beta [K02112; EC 7.1.2.2, 7.2.2.1]
atpH (KHA73_23170): F-type H+-transporting ATPase subunit delta [K02113]
atpC (KHA73_23150): F-type H+-transporting ATPase subunit epsilon [K02114]
atpG (KHA73_23160): F-type H+-transporting ATPase subunit gamma [K02115]
cyoE (KHA73_05195): heme o synthase [K02257; EC 2.5.1.141]
cyoA (KHA73_05215): cytochrome o ubiquinol oxidase subunit II [K02297; EC 7.1.1.3]
cyoB (KHA73_05210): cytochrome o ubiquinol oxidase subunit I [K02298; EC 7.1.1.3]

[Modules complete in this genome]
Fumarate reductase, prokaryotes (M00150)
Cytochrome bd ubiquinol oxidase (M00153)
NADH:quinone oxidoreductase, prokaryotes (M00144)
Succinate dehydrogenase, prokaryotes (M00149)
F-type ATPase, prokaryotes and chloroplasts (M00157)
